Dimethylallyl diphosphate biosynthesis in Puniceispirillum marinum (SeqCode)

Class: Isoprenoid biosynthesis. Proteins placed by automatic annotation (unreviewed entries).

Sub-pathway: dimethylallyl diphosphate from (2E)-4-hydroxy-3-methylbutenyl diphosphate
Step 1 of 1: 4-hydroxy-3-methylbut-2-enyl diphosphate reductase (EC 1.17.7.4). Genes: ispH (SAR116_1106, D5BSV2)
  isopentenyl diphosphate + 2 oxidized [2Fe-2S]-[ferredoxin] + H2O = (2E)-4-hydroxy-3-methylbut-2-enyl diphosphate + 2 reduced [2Fe-2S]-[ferredoxin] + 2 H(+) [RHEA:24488]
  dimethylallyl diphosphate + 2 oxidized [2Fe-2S]-[ferredoxin] + H2O = (2E)-4-hydroxy-3-methylbut-2-enyl diphosphate + 2 reduced [2Fe-2S]-[ferredoxin] + 2 H(+) [RHEA:24825]
